Riboflavin metabolism - Corynebacterium uberis
KEGG pathway cuw00740
Organism: Corynebacterium uberis (Prokaryotes > Bacteria > Actinomycetota > Corynebacterium)
Derived from the reference map by orthology, which does not show that the pathway is active here.
Only part of this genome's gene assignments is listed here.
Class: Metabolism > Metabolism of cofactors and vitamins

## Riboflavin biosynthesis, plants and bacteria, GTP => riboflavin/FMN/FAD (module M00125, partly present)
(1) GTP => 2,5-Diamino-6-(5-phospho-D-ribosylamino)pyrimidin-4(3H)-one. GTP + 4 H2O <=> Formate + 2,5-Diamino-6-(5-phospho-D-ribosylamino)pyrimidin-4(3H)-one + 2 Orthophosphate (R00425, EC 3.5.4.25). Catalysed by 3,4-dihydroxy 2-butanone 4-phosphate synthase / GTP cyclohydrolase II: LH390_06155.
(2) 2,5-Diamino-6-(5-phospho-D-ribosylamino)pyrimidin-4(3H)-one => 5-Amino-6-(5'-phosphoribosylamino)uracil. 2,5-Diamino-6-(5-phospho-D-ribosylamino)pyrimidin-4(3H)-one + H2O <=> 5-Amino-6-(5'-phosphoribosylamino)uracil + Ammonia (R03459, EC 3.5.4.26). Catalysed by diaminohydroxyphosphoribosylaminopyrimidine deaminase / 5-amino-6-(5-phosphoribosylamino)uracil reductase: ribD (LH390_06165).
(3) 5-Amino-6-(5'-phosphoribosylamino)uracil => 5-Amino-6-(5'-phospho-D-ribitylamino)uracil. 5-Amino-6-(5'-phospho-D-ribitylamino)uracil + NADP+ <=> 5-Amino-6-(5'-phosphoribosylamino)uracil + NADPH + H+ (R03458, EC 1.1.1.193). Catalysed by diaminohydroxyphosphoribosylaminopyrimidine deaminase / 5-amino-6-(5-phosphoribosylamino)uracil reductase: ribD.
(4) 5-Amino-6-(5'-phospho-D-ribitylamino)uracil => 5-Amino-6-(1-D-ribitylamino)uracil. Reaction R07280.
(5) New starting compound: D-Ribulose 5-phosphate => L-3,4-Dihydroxybutan-2-one 4-phosphate. D-Ribulose 5-phosphate <=> L-3,4-Dihydroxybutan-2-one 4-phosphate + Formate (R07281, EC 4.1.99.12). Catalysed by 3,4-dihydroxy 2-butanone 4-phosphate synthase / GTP cyclohydrolase II: LH390_06155.
(6) 5-Amino-6-(1-D-ribitylamino)uracil + L-3,4-Dihydroxybutan-2-one 4-phosphate => 6,7-Dimethyl-8-(D-ribityl)lumazine. 5-Amino-6-(1-D-ribitylamino)uracil + L-3,4-Dihydroxybutan-2-one 4-phosphate <=> 6,7-Dimethyl-8-(D-ribityl)lumazine + 2 H2O + Orthophosphate (R04457, EC 2.5.1.78). Catalysed by 6,7-dimethyl-8-ribityllumazine synthase: ribH (LH390_06150).
(7) 6,7-Dimethyl-8-(D-ribityl)lumazine => Riboflavin. 2 6,7-Dimethyl-8-(D-ribityl)lumazine <=> Riboflavin + 5-Amino-6-(1-D-ribitylamino)uracil (R00066, EC 2.5.1.9). Catalysed by riboflavin synthase: LH390_06160.
(8) Riboflavin => FMN. ATP + Riboflavin <=> ADP + FMN (R00549, EC 2.7.1.26). Catalysed by riboflavin kinase / FMN adenylyltransferase: LH390_06855.
(9) FMN => FAD. ATP + FMN <=> Diphosphate + FAD (R00161, EC 2.7.7.2). Catalysed by riboflavin kinase / FMN adenylyltransferase: LH390_06855.

## Further reactions
- FMN => Reduced FMN. Reduced FMN + NADP+ <=> FMN + NADPH + H+ (R05706, EC 1.5.1.38). Catalysed by FMN reductase: LH390_06350.
